# Cyanoamino acid metabolism - Cryptococcus bacillisporus
KEGG pathway cbas00460
Organism: Cryptococcus bacillisporus (Eukaryotes > Fungi > Basidiomycetes > Tremellomycetes)
Genes are placed on KEGG's reference pathway by orthology. The organism may not use every step.
Class: Metabolism > Metabolism of other amino acids

[Reactions]
3-Cyano-L-alanine => gamma-Glutamyl-beta-cyanoalanine. 3-Cyano-L-alanine + L-Glutamate <=> gamma-Glutamyl-beta-cyanoalanine + H2O (R03970, EC 2.3.2.2). Catalysed by gamma-glutamyltranspeptidase / glutathione hydrolase: I312_102189 (91982237), I312_105144 (91985189); gamma-glutamyltranspeptidase / glutathione hydrolase / leukotriene-C4 hydrolase: I312_100513 (91980561).
3-Aminopropiononitrile => gamma-Glutamyl-beta-aminopropiononitrile. 3-Aminopropiononitrile + L-Glutamate <=> gamma-Glutamyl-beta-aminopropiononitrile + H2O (R03971, EC 2.3.2.2). Catalysed by gamma-glutamyltranspeptidase / glutathione hydrolase: I312_102189, I312_105144; gamma-glutamyltranspeptidase / glutathione hydrolase / leukotriene-C4 hydrolase: I312_100513.
Dhurrin => (S)-4-Hydroxymandelonitrile. Dhurrin + H2O <=> (S)-4-Hydroxymandelonitrile + beta-D-Glucose (R10035, EC 3.2.1.21). Catalysed by beta-glucosidase: I312_101927 (91981975), I312_105545 (91985590), I312_106159 (91986202).
Glycine <=> L-Serine. 5,10-Methylenetetrahydrofolate + Glycine + H2O <=> Tetrahydrofolate + L-Serine (R00945, EC 2.1.2.1). Catalysed by glycine hydroxymethyltransferase: I312_100037 (91980085).
Prunasin => Mandelonitrile. Prunasin + H2O <=> Mandelonitrile + D-Glucose (R02558, EC 3.2.1.21). Catalysed by beta-glucosidase: I312_101927, I312_105545, I312_106159.
Amygdalin => Prunasin. Prunasin + D-Glucose <=> Amygdalin + H2O (R02985, EC 3.2.1.21). Catalysed by beta-glucosidase: I312_101927, I312_105545, I312_106159.
Lotaustralin => (2R)-2-Hydroxy-2-methylbutanenitrile. Lotaustralin + H2O <=> (2R)-2-Hydroxy-2-methylbutanenitrile + beta-D-Glucose (R10039, EC 3.2.1.21). Catalysed by beta-glucosidase: I312_101927, I312_105545, I312_106159.
Linamarin => Acetone cyanohydrin. Linamarin + H2O <=> Acetone cyanohydrin + beta-D-Glucose (R10040, EC 3.2.1.21). Catalysed by beta-glucosidase: I312_101927, I312_105545, I312_106159.
